MapMan bin: Protein modification > acetylation > NatB N-terminal acetylase complex > catalytic component NAA20
Species: Marchantia polymorpha
Database: MapMan bin assignment (MapMan store resource 538)
Identifier: 18.2.2.1
Parent bin: Protein modification > acetylation > NatB N-terminal acetylase complex

Genes assigned to this bin (1):
- mapoly0054s0004
